Organism: Medicago truncatula
Source: MapMan bin assignment (PLAZA 5.0)

Genes assigned to this bin (5):
Medtr3g091760, Medtr6g087680, Medtr1g007880, Medtr8g028410, Medtr7g116710

MapMan bin: Cytoskeleton organisation > microfilament network > actin polymerisation > SCAR/WAVE ARP2/3-activating complex > component ABIL
Identifier: 20.2.2.2.5
Parent bin: Cytoskeleton organisation > microfilament network > actin polymerisation > SCAR/WAVE ARP2/3-activating complex
